Protein biosynthesis > organelle machinery > mitochondrial ribosome > large ribosomal subunit proteome > component mtRPL18
Daucus carota, MapMan bin assignment (PLAZA 5.0)

Identifier: 17.7.1.1.17
Parent bin: Protein biosynthesis > organelle machinery > mitochondrial ribosome > large ribosomal subunit proteome

Genes assigned to this bin (1):
- DCAR_029387
